Alpha-ribazole biosynthesis in Pararhizobium polonicum

Class: Nucleoside biosynthesis. Proteins placed by automatic annotation (unreviewed entries).

Sub-pathway: alpha-ribazole from 5,6-dimethylbenzimidazole
Step 1 of 2: nicotinate-nucleotide--dimethylbenzimidazole phosphoribosyltransferase (EC 2.4.2.21). Genes: cobT (ADU59_18910, A0A1C7NXN9)
  5,6-dimethylbenzimidazole + nicotinate beta-D-ribonucleotide = alpha-ribazole 5'-phosphate + nicotinate + H(+) [RHEA:11196]
